One subsystem of Hypericibacter-adhaerens (paromita98/RECONSTRUCTION-OF-GENOME-SCALE-METABOLIC-MODEL), a genome-scale metabolic model of Hypericibacter adhaerens: 3 reactions.

1. UDP-N-acetyl-D-glucosamine 2-epimerase, EC 5.1.3.14
   H2O + UDP-N-acetylglucosamine → UDP + N-Acetyl-D-mannosamine  (cytosol)

2. UDP-N-acetyl-D-glucosamine 2-epimerase, EC 5.1.3.14
   UDP-N-acetylglucosamine ⇌ UDP-N-acetyl-D-mannosamine  (cytosol)

3. N-acetyl-D-mannosamine N-acetylmannosaminohydrolase, EC 5.1.3.14
   H2O + UDP-N-acetyl-D-mannosamine → UDP + N-Acetyl-D-mannosamine  (cytosol)

Subsystem: Escherichia coli serotype O:85/Salmonella enterica serotype O:17 O antigen biosynthesis